Organism: Poecilia reticulata. Proteins placed by automatic annotation (unreviewed entries).

Member: NAD(P)H oxidase (H2O2-forming) (EC 1.6.3.1). Genes: ENSPREG00000015104.1 (A0A3P9PLG9)
  NADPH + O2 + H(+) = H2O2 + NADP(+) [RHEA:11260]
  NADH + O2 + H(+) = H2O2 + NAD(+) [RHEA:11264]
Member: NAD(P)H oxidase (H2O2-forming) (EC 1.6.3.1). Genes: ENSPREG00000015104.1 (A0A3P9PLI5)
  NADH + O2 + H(+) = H2O2 + NAD(+) [RHEA:11264]
  NADPH + O2 + H(+) = H2O2 + NADP(+) [RHEA:11260]

Pathway: thyroid hormone biosynthesis (hormone biosynthesis) in Poecilia reticulata.
